Hydrogen sulfide biosynthesis in Sphingomonas leidyi

Class: Sulfur metabolism. Proteins placed by automatic annotation (unreviewed entries).

Sub-pathway: sulfite from sulfate
Step 1 of 3: sulfate adenylyltransferase (EC 2.7.7.4). Genes: cysD (FHR20_000533, A0A7X5UXQ5)
  sulfate + ATP + H(+) = adenosine 5'-phosphosulfate + diphosphate [RHEA:18133]
Step 1 of 3: sulfate adenylyltransferase (EC 2.7.7.4); adenylyl-sulfate kinase (EC 2.7.1.25). Genes: cysN (FHR20_000532, A0A7X5UXK3)
  sulfate + ATP + H(+) = adenosine 5'-phosphosulfate + diphosphate [RHEA:18133]
  adenosine 5'-phosphosulfate + ATP = 3'-phosphoadenylyl sulfate + ADP + H(+) [RHEA:24152]
